Chorismate biosynthesis in Corynebacterium deserti GIMN1.010

Class: Metabolic intermediate biosynthesis. Proteins placed by automatic annotation (unreviewed entries).

Sub-pathway: chorismate from D-erythrose 4-phosphate and phosphoenolpyruvate
Step 1 of 7: 3-deoxy-7-phosphoheptulonate synthase (EC 2.5.1.54). Genes: aroG1 (CDES_04835, A0A0M3Q9C4), aroG2 (CDES_09880, A0A0M5IGC4)
  D-erythrose 4-phosphate + phosphoenolpyruvate + H2O = 7-phospho-2-dehydro-3-deoxy-D-arabino-heptonate + phosphate [RHEA:14717]
Step 2 of 7: 3-dehydroquinate synthase (EC 4.2.3.4). Genes: aroB (CDES_08090, A0A0M3Q9Q9)
  7-phospho-2-dehydro-3-deoxy-D-arabino-heptonate = 3-dehydroquinate + phosphate [RHEA:21968]
Step 3 of 7: 3-dehydroquinate dehydratase (EC 4.2.1.10). Genes: aroQ (CDES_02320, A0A0M5IFR0)
  3-dehydroquinate = 3-dehydroshikimate + H2O [RHEA:21096]
Step 4 of 7: shikimate dehydrogenase (NADP(+)) (EC 1.1.1.25). Genes: CDES_08130 (A0A0M5ILP8)
  shikimate + NADP(+) = 3-dehydroshikimate + NADPH + H(+) [RHEA:17737]
Step 4 of 7: shikimate dehydrogenase (NADP(+)) (EC 1.1.1.25); quinate/shikimate dehydrogenase [NAD(P)(+)] (EC 1.1.1.282); quinate/shikimate dehydrogenase (NAD(+)) (EC 1.1.1.24). Genes: aroE (CDES_02325, A0A0M4CVC4)
  shikimate + NADP(+) = 3-dehydroshikimate + NADPH + H(+) [RHEA:17737]
  shikimate + NAD(+) = 3-dehydroshikimate + NADH + H(+) [RHEA:17741]
  L-quinate + NAD(+) = 3-dehydroquinate + NADH + H(+) [RHEA:22364]
Step 5 of 7: shikimate kinase (EC 2.7.1.71). Genes: aroK (CDES_08095, A0A0M5IM30)
  shikimate + ATP = 3-phosphoshikimate + ADP + H(+) [RHEA:13121]
Step 6 of 7: 3-phosphoshikimate 1-carboxyvinyltransferase (EC 2.5.1.19). Genes: aroA (CDES_03860, A0A0M5IQV2)
  3-phosphoshikimate + phosphoenolpyruvate = 5-O-(1-carboxyvinyl)-3-phosphoshikimate + phosphate [RHEA:21256]
Step 7 of 7: chorismate synthase (EC 4.2.3.5). Genes: aroC (CDES_08100, A0A0M4CXK7)
  5-O-(1-carboxyvinyl)-3-phosphoshikimate = chorismate + phosphate [RHEA:21020]
